Organism: Methanolinea sp., genome GCA_016699325.1 (Euryarchaeota); 1 of 15 orthologous groups of one pathway present.

- PaaJ, Acetyl-CoA acetyltransferase (COG0183; EC 2.3.1.9): IPI71_05710 (QQR70196.1, 387 aa)
Not found in this genome: AccA (COG0825), AccB (COG0511), AccC (COG0439), AccD (COG0777), FabD (COG0331), FabH (COG0332), FabG (COG1028), FabA (COG0764), FabI (COG0623), FabB (COG0304), FadB (COG1250), CaiD (COG1024), CaiA (COG1960), AcpP (COG0236)

Pathway or system: Fatty acids biosynthesis.
